Nucleotide-sugar metabolism in Tetragenococcus halophilus subsp. halophilus

Class: Carbohydrate metabolism. Proteins placed by automatic annotation (unreviewed entries).

Member: UTP--glucose-1-phosphate uridylyltransferase (EC 2.7.7.9). Genes: galU (TEHN7118_0099, A0A2H6D064), galU (TEHN7118_1446, A0A2H6D8Q4)
  alpha-D-glucose 1-phosphate + UTP + H(+) = UDP-alpha-D-glucose + diphosphate [RHEA:19889]
